MapMan bin: Amino acid metabolism > shikimate group amino acid biosynthesis > phenylalanine and tyrosine > prephenate aminotransferase *(PPA-AT)
Species: Solanum tuberosum
Database: MapMan bin assignment (Mercator4 v7, UniTato)
Identifier: 4.5.2.2
Parent bin: Amino acid metabolism > shikimate group amino acid biosynthesis > phenylalanine and tyrosine

Genes assigned to this bin (1):
- Soltu.DM.04G021890
